Organism: Paecilomyces variotii. Proteins placed by automatic annotation (unreviewed entries).

Sub-pathway: succinate from succinyl-CoA (ligase route)
Step 1 of 1: succinate--CoA ligase (ADP-forming) (EC 6.2.1.5). Genes: C8Q69DRAFT_98882 (A0A443HKY1), C8Q69DRAFT_487610 (A0A443HR91)
  succinate + ATP + CoA = succinyl-CoA + ADP + phosphate [RHEA:17661]

Sub-pathway: fumarate from succinate (eukaryal route)
Step 1 of 1: succinate dehydrogenase (EC 1.3.5.1). Genes: C8Q69DRAFT_239972 (A0A443HWU8), C8Q69DRAFT_460184 (A0A443I3W1)
  a quinone + succinate = fumarate + a quinol [RHEA:40523]

Pathway: tricarboxylic acid cycle (carbohydrate metabolism) in Paecilomyces variotii.
